# Neuroactive ligand-receptor interaction - Moschus berezovskii (Chinese forest musk deer)
KEGG pathway mbez04080
Organism: Moschus berezovskii (Chinese forest musk deer) (Eukaryotes > Animals > Mammals > Artiodactyla)
Genes are placed on KEGG's reference pathway by orthology. The organism may not use every step.
Class: Environmental Information Processing > Signaling molecules and interaction

## Interactions and regulation (reference wiring, genes placed by orthology)
* Acetylcholine activates CHRM1 group (CHRM1, CHRM2, CHRM3, CHRM4, 129562455 [CHRM5], 129563413 [CHRM5]).
* L-Adrenaline/L-Noradrenaline activates ADRA1A group (ADRA1A, ADRA1B, ADRA1D, ADRA2A, ADRA2B, ADRA2C, ADRB1, ADRB2, ADRB3).
* Dopamine activates DRD1 group (DRD1, DRD2, DRD3, DRD4, DRD5).
* GHRL activates GHSR.
* KISS1 activates KISS1R.
* POMC activates MC2R/MC3R/MC4R.
* F2 group (F2, PLG, GZMA, 129552132 [PRSS1_2_3], 129552133 [PRSS1_2_3], 129552723 [PRSS1_2_3], 129550078 [CTSG], 129550133 [CTSG], 129553049 [GZMA]) activates F2R group (F2R, F2RL1, F2RL2, F2RL3).
* UTS2/UTS2B activates UTS2R.
* AVP activates AVPR1A/AVPR1B/AVPR2.
* Anandamide/2-Arachidonoylglycerol activates CNR1/CNR2.
* 2-Acetyl-1-alkyl-sn-glycero-3-phosphocholine activates PTAFR.
* ADM group (ADM, IAPP, 129553798 [CALC], 129553800 [CALC]) activates CALCR/CALCRL.
* CRH group (CRH, UCN, UCN2, UCN3) activates CRHR1/CRHR2.
* Calcitonin activates CALCR/CALCRL.
* SLURP1 group (SLURP1, LYPD6, LYPD6B, LYNX1, 129545110 [LYNX1]) activates CHRNA1 group (CHRNA1, CHRNA2, CHRNA3, CHRNA4, CHRNA5, CHRNA6, CHRNA7, CHRNA9, CHRNA10, CHRNB1, CHRNB2, CHRNB3, CHRNB4, CHRND, CHRNE, CHRNG).
* N-Acetylaspartylglutamate activates GRIN1 group (GRIN1, GRIN2A, GRIN2B, GRIN2C, GRIN2D, GRIN3B).
* 4-Aminobutanoate activates GABRA5 group (GABRA5, GABRA1, GABRA6, GABRA2, GABRA4, GABRA3, GABRB3, GABRB2, GABRB1, GABRD, GABRE, GABRG3, GABRG2, GABRG1, GABRP, GABRR3, GABRR2, GABRR1, GABRQ).
* Acetylcholine activates CHRNA1 group.
* Serotonin activates HTR1D group (HTR1D, HTR1F, HTR1A, HTR1B, HTR1E, HTR2C, HTR2B, HTR2A, HTR4, HTR5A, HTR6, HTR7, 129538489 [HTR5]).
* Histamine activates HRH1/HRH2/HRH3.
* MLN activates MLNR.
* NMS activates NMUR1/NMUR2.
* NPFF/NPVF activates NPFFR1/NPFFR2.
* PRLH activates PRLHR.
* PMCH activates MCHR1/MCHR2.
* GNRH1/129560479 [GNRH] activates GNRHR.
* GIP activates GIPR.
* GCG activates GCGR.
* GCG activates GLP1R/GLP2R.
* ATP/UTP/ADP activates P2RX2 group (P2RX2, P2RX3, P2RX4, P2RX5, P2RX7, P2RX6).
* L-Glutamate activates GRIA1 group (GRIA1, GRIA2, GRIA3, GRIA4, GRIK1, GRIK2, GRIK3, GRIK4, GRIK5, GRID1, GRID2, GRIN1, GRIN2A, GRIN2B, GRIN2C, GRIN2D, GRIN3B).
* L-Aspartate activates GRIA1 group.
* L-Cysteate activates GRIA1 group.
* L-Homocysteic acid activates GRIA1 group.
* AGT activates AGTR1/AGTR2.
* APLN activates APLNR.
* NPY/PPY activates NPY1R group (NPY1R, NPY2R, NPY4R2, NPY5R, GPR83).
* NPB activates NPBWR1/NPBWR2.
* LHB/CGA activates LHCGR.
* TSHB/CGA activates TSHR.
* GPHA2/GPHB5 activates TSHR.
* Melatonin activates MTNR1A/MTNR1B/GPR50.
* 1-Acyl-sn-glycerol 3-phosphate activates LPAR4 group (LPAR4, LPAR1, LPAR2, LPAR3).
* GHRH activates GHRHR.
* PTH/PTH2 activates PTH1R/PTH2R.
* ADCYAP1 activates ADCYAP1R1.
* Glycine activates GLRA1 group (GLRA1, GLRA2, GLRA3, GLRB).
* beta-Alanine activates GLRA1 group.
* Taurine activates GLRA1 group.
* N-Arachidonyldopamine activates TRPV1.
* NMB/GRP activates NMBR/GRPR/BRS3.
* KNG1 activates BDKRB2.
* C3 activates C3AR1.
* Bombesin activates NMBR/GRPR/BRS3.
* NTS activates NTSR1/NTSR2.
* POMC/PDYN activates OPRD1 group (OPRD1, OPRK1, OPRM1, OPRL1).
* Morphine activates OPRD1 group.
* Endomorphin-1/Endomorphin-2 activates OPRD1 group.
* Prostaglandin D2 activates PTGDR.
* Prostaglandin E2 activates PTGER1 group (PTGER1, PTGER2, PTGER3, PTGER4).
* Sphingosine 1-phosphate/Sphinganine 1-phosphate activates S1PR1 group (S1PR1, S1PR3, S1PR2, S1PR4, S1PR5).
* Leukotriene B4 activates LTB4R/LTB4R2.
* SCT activates SCTR.
* VIP activates VIPR1.
* N-Oleoyldopamine activates TRPV1.
* Anandamide activates TRPV1.
* Porphyrin activates TSPO/TSPO2.
* Palmitoylethanolamide activates TRPV1.
* C5 activates C5AR1.
* CCK activates CCKAR/CCKBR.
* OXT activates OXTR.
* SST activates SSTR1 group (SSTR1, SSTR2, SSTR3, SSTR5).
* HCRT activates HCRTR1/HCRTR2.
* Prostaglandin F2alpha activates PTGFR.
* Prostaglandin I2 activates PTGIR.
* Thromboxane A2 activates TBXA2R.
* AGT activates MAS1.
* RLN3/INSL3/INSL5 activates RXFP1 group (RXFP1, RXFP2, RXFP3, RXFP4, 129550120 [RXFP3]).
* L-Glutamate/L-Aspartate/L-Cysteate activates GRM1 group (GRM1, GRM2, GRM3, GRM4, GRM5, GRM6, GRM7, GRM8).
* GH1 activates GHR.
* Cortisol activates NR3C1.
* Triiodothyronine/Thyroxine activates THRA/THRB.
* EDN1/EDN2/EDN3 activates EDNRA.
* GAL activates GALR1/GALR2/GALR3.
* SPX activates GALR1/GALR2/GALR3.
* TAC1 activates TACR1.
* TAC1 activates TACR2.
* TAC3 activates TACR3.
* Adenosine activates ADORA1/ADORA2A/ADORA2B.
* ATP/UTP/ADP activates P2RY2 group (P2RY2, P2RY1, P2RY4, P2RY6, LPAR6, LPAR4, GPR35, P2RY14, P2RY8, P2RY13, 129564505 [P2RY10]).
* Leukotriene C4/Leukotriene D4/Leukotriene E4 activates CYSLTR1/CYSLTR2.
* 4-Aminobutanoate activates GABBR1/GABBR2/GPR156.
* LEP activates LEPR.
* 129543303 [PRL] group (129543303 [PRL], 129543305 [PRL], 129543400 [PRL], 129543410 [PRL], 129543476 [PRL]) activates PRLR.
* Progesterone activates PGRMC2/PGRMC1.
* Progesterone activates PAQR9.
* Progesterone activates PGRMC2/PGRMC1.

## Genes
* 129552132: serine protease 1-like [K01312; EC 3.4.21.4]
* 129552133: serine protease 1 [K01312; EC 3.4.21.4]
* 129552723: anionic trypsin [K01312; EC 3.4.21.4]
* F2 (129554803): prothrombin isoform X1 [K01313; EC 3.4.21.5]
* PLG (129561135): plasminogen [K01315; EC 3.4.21.7]
* 129550078: cathepsin G-like [K01319; EC 3.4.21.20]
* 129550133: cathepsin G-like [K01319; EC 3.4.21.20]
* GZMA (129553048): granzyme A [K01352; EC 3.4.21.78]
* 129553049: granzyme A [K01352; EC 3.4.21.78]
* KNG1 (129550727): kininogen-1 isoform X1 [K03898]
* F2R (129563109): proteinase-activated receptor 1 [K03914]
* BDKRB2 (129550629): bradykinin receptor B1 [K03915]
* C3 (129558674): complement C3 [K03990]
* C5 (129557216): complement C5 [K03994]
* C3AR1 (129536333): C3a anaphylatoxin chemotactic receptor [K04009]
* C5AR1 (129546619): C5a anaphylatoxin chemotactic receptor 1 [K04010]
* CHRM1 (129548449): muscarinic acetylcholine receptor M1 [K04129]
* CHRM2 (129552682): muscarinic acetylcholine receptor M2 [K04130]
* CHRM3 (129555841): muscarinic acetylcholine receptor M3 isoform X1 [K04131]
* CHRM4 (129554066): muscarinic acetylcholine receptor M4 [K04132]
* 129562455: muscarinic acetylcholine receptor M5 [K04133]
* 129563413: muscarinic acetylcholine receptor M5 [K04133]
* ADRA1A (129556916): alpha-1A adrenergic receptor isoform X1 [K04135]
* ADRA1B (129558563): adrenergic receptor alpha-1B [K04136]
* ADRA1D (129560176): adrenergic receptor alpha-1D [K04137]
* ADRA2A (129555351): adrenergic receptor alpha-2A [K04138]
* ADRA2B (129539771): adrenergic receptor alpha-2B [K04139]
* ADRA2C (129562060): adrenergic receptor alpha-2C [K04140]
* ADRB1 (129555333): beta-1 adrenergic receptor [K04141]
* ADRB2 (129558283): beta-2 adrenergic receptor [K04142]
* ADRB3 (129549233): beta-3 adrenergic receptor isoform X1 [K04143]
* DRD1 (129563245): D(1A) dopamine receptor [K04144]
* DRD2 (129553768): D(2) dopamine receptor [K04145]
* DRD3 (129550589): dopamine receptor D3 [K04146]
* DRD4 (129548404): dopamine receptor D4 [K04147]
* HRH1 (129547730): histamine receptor H1 [K04149]
* HRH2 (129563102): histamine receptor H2 [K04150]
* HRH3 (129555610): histamine receptor H3 [K04151]
* HTR1D (129537701): 5-hydroxytryptamine receptor 1 [K04153]
* HTR1F (129550327): 5-hydroxytryptamine receptor 1 [K04153]
* HTR1A (129553040): 5-hydroxytryptamine receptor 1 [K04153]
* HTR1B (129560915): 5-hydroxytryptamine receptor 1 [K04153]
* HTR1E (129561214): 5-hydroxytryptamine receptor 1 [K04153]
* HTR2C (129535136): 5-hydroxytryptamine receptor 2 [K04157]
* HTR2B (129537589): 5-hydroxytryptamine receptor 2 [K04157]
* HTR2A (129556252): 5-hydroxytryptamine receptor 2 [K04157]
* HTR4 (129559297): 5-hydroxytryptamine receptor 4 [K04160]
* 129538489: 5-hydroxytryptamine receptor 5 [K04161]
* HTR5A (129552180): 5-hydroxytryptamine receptor 5 [K04161]
* HTR6 (129538615): 5-hydroxytryptamine receptor 6 [K04162]
* HTR7 (129555552): 5-hydroxytryptamine receptor 7 [K04163]
* AGTR1 (129546793): type-1 angiotensin II receptor [K04166]
* AGTR2 (129534881): angiotensin II receptor type 2 [K04167]
* NMBR (129561139): neuromedin B receptor [K04168]
* GRPR (129534970): gastrin-releasing peptide receptor [K04169]
* BRS3 (129535218): bombesin receptor subtype-3 [K04170]
* APLNR (129554848): apelin receptor [K04174]
* CCKAR (129561923): cholecystokinin A receptor [K04194]
* CCKBR (129553839): cholecystokinin B receptor [K04195]
* EDNRA (129542275): endothelin-1 receptor [K04197]
* MC2R (129549596): melanocortin 2 receptor [K04200]
* MC3R (129561778): melanocortin 3 receptor [K04201]
* MC4R (129549890): melanocortin 4 receptor [K04202]
* NPY1R (129562065): neuropeptide Y receptor type 1 [K04204]
* NPY2R (129542892): neuropeptide Y receptor type 2 [K04205]
* NPY4R2 (129556005): neuropeptide Y receptor type 4 [K04206]
* NPY5R (129562056): neuropeptide Y receptor type 5 [K04207]
* GPR83 (129553533): G protein-coupled receptor 83 [K04210]
* NTSR1 (129555586): neurotensin receptor 1 [K04211]
* NTSR2 (129539642): neurotensin receptor 2 [K04212]
* OPRD1 (129537973): delta-type opioid receptor [K04213]
* OPRK1 (129560167): kappa-type opioid receptor [K04214]
* OPRM1 (129560708): mu-type opioid receptor [K04215]
* OPRL1 (129560758): nociceptin receptor [K04216]
* SSTR1 (129550148): somatostatin receptor 1 [K04217]
* SSTR2 (129538126): somatostatin receptor 2 [K04218]
* SSTR3 (129537140): somatostatin receptor 3 [K04219]
* SSTR5 (129545060): somatostatin receptor 5 [K04221]
* TACR1 (129539778): tachykinin receptor 1 [K04222]
* TACR2 (129555766): tachykinin receptor 2 [K04223]
* TACR3 (129561851): tachykinin receptor 3 [K04224]
* AVPR1A (129537060): arginine vasopressin receptor 1A [K04226]
* AVPR1B (129551125): arginine vasopressin receptor 1B [K04227]
* AVPR2 (129535173): arginine vasopressin receptor 2 [K04228]
* OXTR (129548046): oxytocin receptor [K04229]
* GALR1 (129549556): galanin receptor 1 [K04230]
* GALR2 (129538058): galanin receptor 2 [K04231]
* GALR3 (129536866): galanin receptor 3 [K04232]
* F2RL1 (129562956): coagulation factor II (thrombin) receptor-like 1 [K04234]
* F2RL2 (129562584): coagulation factor II (thrombin) receptor-like 2 [K04235]
* F2RL3 (129558759): proteinase-activated receptor 4 [K04236]
* HCRTR1 (129537990): hypocretin (orexin) receptor 1 [K04238]
* HCRTR2 (129543567): hypocretin (orexin) receptor 2 [K04239]
* NPFFR1 (129555189): neuropeptide FF receptor 1 [K04240]
* UTS2R (129537925): urotensin 2 receptor [K04241]
* LHCGR (129539140): lutropin-choriogonadotropic hormone receptor [K04248]
* TSHR (129562756): thyrotropin receptor [K04249]
* PTGER1 (129558504): prostaglandin E receptor 1 [K04258]
* PTGER2 (129563200): prostaglandin E2 receptor EP2 subtype [K04259]
* PTGER3 (129540717): prostaglandin E receptor 3 [K04260]
* PTGER4 (129553300): prostaglandin E2 receptor EP4 subtype [K04261]
* PTGFR (129541263): prostaglandin F receptor [K04262]
* PTGIR (129546634): prostacyclin receptor [K04263]
* TBXA2R (129558590): thromboxane A2 receptor [K04264]
* ADORA1 (129551794): adenosine receptor A1 isoform X1 [K04265]
* ADORA2A (129542479): adenosine receptor A2a [K04266]
* ADORA2B (129544185): adenosine receptor A2b [K04267]
* P2RY2 (129554643): P2Y purinoceptor 2 [K04269]
* P2RY1 (129546418): P2Y purinoceptor 1 [K04270]
* P2RY4 (129564437): P2Y purinoceptor 4 [K04271]
* P2RY6 (129554645): P2Y purinoceptor 6 [K04272]
* LPAR6 (129556265): lysophosphatidic acid receptor 6 [K04273]
* 129564505: P2Y purinoceptor 10 [K04274]
* LPAR4 (129534915): lysophosphatidic acid receptor 4 [K04275]
* GPR35 (129540995): C-X-C chemokine receptor type 8 [K04276]
* CNR1 (129561082): cannabinoid receptor 1 [K04277]
* CNR2 (129537516): cannabinoid receptor 2 [K04278]
* PTAFR (129538241): platelet-activating factor receptor [K04279]
* GNRHR (129562111): gonadotropin-releasing hormone receptor [K04280]
* GHSR (129550954): growth hormone secretagogue receptor [K04284]
* MTNR1A (129549326): melatonin receptor type 1A [K04285]
* MTNR1B (129542121): melatonin receptor type 1B [K04286]
* GPR50 (129564265): G protein-coupled receptor 50 [K04287]
* S1PR1 (129541236): sphingosine 1-phosphate receptor 1 [K04288]
* LPAR1 (129557044): lysophosphatidic acid receptor 1 [K04289]
* S1PR3 (129557022): sphingosine 1-phosphate receptor 3 [K04290]
* LPAR2 (129559073): lysophosphatidic acid receptor 2 [K04291]
* S1PR2 (129559422): sphingosine 1-phosphate receptor 2 [K04292]
* S1PR4 (129559384): sphingosine 1-phosphate receptor 4 [K04293]
* LPAR3 (129540888): lysophosphatidic acid receptor 3 isoform X1 [K04294]
* S1PR5 (129559465): sphingosine 1-phosphate receptor 5 [K04295]
* LTB4R (129562466): leukotriene B4 receptor 1 [K04296]
* LTB4R2 (129562465): leukotriene B4 receptor 2 [K04297]
* P2RY14 (129546558): P2Y purinoceptor 14 [K04299]
* MAS1 (129561162): proto-oncogene Mas [K04303]
* RXFP1 (129542405): relaxin family peptide receptor 1 [K04306]
* RXFP2 (129556550): relaxin family peptide receptor 2 [K04307]
* PRLHR (129555945): prolactin releasing hormone receptor [K04314]
* MCHR1 (129537006): melanin-concentrating hormone receptor 1 [K04320]
* CYSLTR1 (129564400): cysteinyl leukotriene receptor 1 [K04322]
* CYSLTR2 (129556266): cysteinyl leukotriene receptor 2 [K04323]
* PTGDR (129562687): prostaglandin D2 receptor [K04332]
* CALCR (129552225): calcitonin receptor [K04576]
* CALCRL (129537576): calcitonin receptor-like [K04577]
* CRHR1 (129544520): corticotropin releasing hormone receptor 1 [K04578]
* CRHR2 (129552484): corticotropin releasing hormone receptor 2 [K04579]
* GIPR (129546660): gastric inhibitory polypeptide receptor [K04580]
* GLP1R (129543263): glucagon-like peptide 1 receptor [K04581]
* GLP2R (129537171): glucagon-like peptide 2 receptor [K04582]
* GCGR (129544608): glucagon receptor [K04583]
* GHRHR (129552076): growth hormone releasing hormone receptor [K04584]
* PTH1R (129547772): parathyroid hormone receptor 1 [K04585]
* PTH2R (129537932): parathyroid hormone receptor 2 [K04586]
* ADCYAP1R1 (129552479): pituitary adenylate cyclase-activating polypeptide type I receptor [K04587]
* SCTR (129537947): secretin receptor [K04588]
* VIPR1 (129548103): vasoactive intestinal peptide receptor 1 [K04589]
* GRM1 (129561218): metabotropic glutamate receptor 1 [K04603]
* GRM5 (129549079): metabotropic glutamate receptor 5 [K04604]
* GRM2 (129547884): metabotropic glutamate receptor 2 [K04605]
* GRM3 (129552329): metabotropic glutamate receptor 3 [K04606]
* GRM4 (129543649): metabotropic glutamate receptor 4 [K04607]
* GRM6 (129558052): metabotropic glutamate receptor 6 [K04608]
* GRM7 (129548043): metabotropic glutamate receptor 7 [K04609]
* GRM8 (129552615): metabotropic glutamate receptor 8 [K04610]
* GABBR1 (129543401): gamma-aminobutyric acid type B receptor subunit 1 isoform X1 [K04615]
* GABBR2 (129556852): gamma-aminobutyric acid type B receptor subunit 2 isoform X1 [K04615]
* GPR156 (129562151): gamma-aminobutyric acid type B receptor-like [K04617]
* CHRNA1 (129538398): nicotinic acetylcholine receptor alpha-1 [K04803]
* CHRNA2 (129557362): nicotinic acetylcholine receptor alpha-2 [K04804]
* CHRNA3 (129550409): nicotinic acetylcholine receptor alpha-3 [K04805]
* CHRNA4 (129555571): nicotinic acetylcholine receptor alpha-4 [K04806]
* CHRNA5 (129550411): nicotinic acetylcholine receptor alpha-5 [K04807]
* CHRNA6 (129549259): nicotinic acetylcholine receptor alpha-6 [K04808]
* CHRNA7 (129550392): neuronal acetylcholine receptor subunit alpha-7 [K04809]
* CHRNA9 (129562048): nicotinic acetylcholine receptor alpha-9 [K04810]
* CHRNA10 (129554615): nicotinic acetylcholine receptor alpha-10 [K04811]
* CHRNB1 (129542909): nicotinic acetylcholine receptor beta-1 [K04812]
* CHRNB2 (129541127): nicotinic acetylcholine receptor beta-2 [K04813]
* CHRNB3 (129549437): nicotinic acetylcholine receptor beta-3 [K04814]
* CHRNB4 (129550410): nicotinic acetylcholine receptor beta-4 [K04815]
* CHRND (129537938): nicotinic acetylcholine receptor delta [K04816]
* CHRNE (129542280): nicotinic acetylcholine receptor epsilon [K04817]
* CHRNG (129538082): nicotinic acetylcholine receptor gamma [K04818]
* NMUR1 (129538588): neuromedin U receptor 1 [K05052]
* NMUR2 (129559518): neuromedin U receptor 2 [K05053]
* MCHR2 (129560790): melanin-concentrating hormone receptor 2 [K05054]
* LEPR (129541211): leptin receptor isoform X1 [K05062]
* GHR (129553292): growth hormone receptor isoform X1 [K05080]
* PRLR (129553323): prolactin receptor [K05081]
* GABRA5 (129550013): gamma-aminobutyric acid receptor subunit alpha-5 [K05175]
* GABRA1 (129558513): gamma-aminobutyric acid receptor subunit alpha-1 [K05175]
* GABRA6 (129558593): gamma-aminobutyric acid receptor subunit alpha-6 [K05175]
* GABRA2 (129561676): gamma-aminobutyric acid receptor subunit alpha-2 [K05175]
* GABRA4 (129562030): gamma-aminobutyric acid receptor subunit alpha-4 [K05175]
* GABRA3 (129564463): gamma-aminobutyric acid receptor subunit alpha-3 [K05175]
* GABRB3 (129550205): gamma-aminobutyric acid receptor subunit beta-3 [K05181]
* GABRB2 (129558722): gamma-aminobutyric acid receptor subunit beta-2 [K05181]
* GABRB1 (129561769): gamma-aminobutyric acid receptor subunit beta-1 [K05181]
* GABRD (129551444): gamma-aminobutyric acid receptor subunit delta [K05184]
* GABRE (129564576): gamma-aminobutyric acid receptor subunit epsilon [K05185]
* GABRG3 (129550206): gamma-aminobutyric acid receptor subunit gamma-3 [K05186]
* GABRG2 (129558456): gamma-aminobutyric acid receptor subunit gamma-2 [K05186]
* GABRG1 (129561822): gamma-aminobutyric acid receptor subunit gamma-1 [K05186]
* GABRP (129553139): gamma-aminobutyric acid receptor subunit pi isoform X1 [K05189]
* GABRR3 (129550339): gamma-aminobutyric acid receptor subunit rho-3 [K05190]
* GABRR2 (129560907): gamma-aminobutyric acid receptor subunit rho-2 [K05190]
* GABRR1 (129561049): gamma-aminobutyric acid receptor subunit rho-1 [K05190]
* GABRQ (129535187): gamma-aminobutyric acid receptor subunit theta [K05192]
* GLRA1 (129558745): glycine receptor subunit alpha-1 [K05193]
* GLRA2 (129535034): glycine receptor alpha-2 [K05194]
* GLRA3 (129557241): glycine receptor alpha-3 [K05195]
* GLRB (129542302): glycine receptor subunit beta [K05196]
* GRIA1 (129559020): glutamate receptor 1 isoform X1 [K05197]
* GRIA2 (129542260): glutamate receptor 2 [K05198]
* GRIA3 (129564201): glutamate receptor 3 [K05199]
* GRIA4 (129554234): glutamate receptor 4 [K05200]
* GRIK1 (129552780): glutamate receptor, ionotropic kainate 1 [K05201]
* GRIK2 (129561155): glutamate receptor, ionotropic kainate 2 [K05202]
* GRIK3 (129541181): glutamate receptor, ionotropic kainate 3 [K05203]
* GRIK4 (129554444): glutamate receptor, ionotropic kainate 4 [K05204]
* GRIK5 (129546763): glutamate receptor, ionotropic kainate 5 [K05205]
* GRID1 (129555651): glutamate receptor delta-1 subunit [K05206]
* GRID2 (129561952): glutamate receptor delta-2 subunit [K05207]
* GRIN1 (129539066): glutamate receptor ionotropic, NMDA 1 [K05208]
* GRIN2A (129545368): glutamate receptor ionotropic, NMDA 2A [K05209]
* GRIN2B (129536255): glutamate receptor ionotropic, NMDA 2B [K05210]
* GRIN2C (129538079): glutamate receptor ionotropic, NMDA 2C isoform X1 [K05211]
* GRIN2D (129546598): glutamate receptor ionotropic, NMDA 2D [K05212]
* GRIN3B (129558929): glutamate receptor ionotropic, NMDA 3B [K05214]
* P2RX2 (129542559): P2X purinoceptor 2 [K05216]
* P2RX3 (129554151): P2X purinoceptor 3 [K05217]
* P2RX4 (129542225): P2X purinoceptor 4 [K05218]
* P2RX5 (129541736): P2X purinoceptor 5 [K05219]
* P2RX7 (129542778): P2X purinoceptor 7 [K05220]
* P2RX6 (129542480): P2X purinoceptor 6 [K05221]
* TRPV1 (129537004): transient receptor potential cation channel subfamily V member 1 [K05222]
* NMB (129550041): neuromedin B [K05223]
* GRP (129549605): gastrin-releasing peptide [K05224]
* APLN (129564586): apelin [K05225]
* CCK (129547632): cholecystokinin [K05226]
* EDN3 (129561471): endothelin-3 [K05227]
* POMC (129539306): pro-opiomelanocortin [K05228]
* PMCH (129536086): pro-melanin-concentrating hormone [K05229]
* NPY (129552081): pro-neuropeptide Y [K05232]
* PPY (129537791): pancreatic polypeptide [K05234]
* NTS (129537079): neurotensin [K05235]
* SST (129550715): somatostatin [K05237]
* TAC1 (129552031): tachykinin 1 [K05239]
* TAC3 (129537185): tachykinin 3 [K05240]
* AVP (129555508): arginine vasopressin [K05242]
* OXT (129555509): oxytocin-neurophysin 1 [K05243]
* GAL (129548413): galanin [K05244]
* HCRT (129537737): hypocretin (orexin) neuropeptide [K05246]
* NPFF (129536220): neuropeptide FF-amide peptide [K05247]
* UTS2 (129551081): urotensin 2 [K05248]
* TSHB (129541493): thyrotropin subunit beta [K05251]
* GNRH1 (129557544): gonadotropin-releasing hormone [K05252]
* 129560479: gonadotropin-releasing hormone [K05252]
* GHRL (129547577): ghrelin [K05254]
* CRH (129560509): corticotropin-releasing hormone [K05256]
* UCN2 (129547600): urocortin 2/3 [K05257]
* UCN3 (129555450): urocortin 2/3 [K05257]
* GIP (129538413): gastric inhibitory polypeptide [K05258]
* GCG (129537696): glucagon [K05259]
* GHRH (129554881): growth hormone-releasing hormone [K05260]
* PTH (129553802): parathyroid hormone [K05261]
* ADCYAP1 (129549588): pituitary adenylate cyclase-activating polypeptide [K05262]
* SCT (129548403): secretin [K05263]
* VIP (129561222): vasoactive intestinal peptide [K05264]
* MLN (129543866): motilin [K05265]
* MLNR (129556601): motilin receptor [K05266]
* NPB (129544602): preproneuropeptide B [K05267]
* NPBWR1 (129560495): neuropeptides B/W receptor 1 [K05268]
* PRLH (129540578): prolactin-releasing peptide [K05269]
* LEP (129552102): leptin isoform X1 [K05424]
* GH1 (129537887): somatotropin [K05438]
* 129543303: prolactin [K05439]
* 129543305: prolactin [K05439]
* 129543400: prolactin [K05439]
* 129543410: prolactin [K05439]
* 129543476: prolactin [K05439]
* THRA (129544370): thyroid hormone receptor alpha [K05547]
* TSPO (129536232): translocator protein [K05770]
* TSPO2 (129543364): translocator protein [K05770]
* NR3C1 (129559277): glucocorticoid receptor isoform X1 [K05771]
* DRD5 (129562107): dopamine receptor D5 [K05840]
* IAPP (129536118): islet amyloid polypeptide [K08039]
* THRB (129549456): thyroid hormone receptor beta isoform X1 [K08362]
* KISS1R (129559414): KISS1 receptor [K08374]
* NPFFR2 (129562210): neuropeptide FF receptor 2 [K08375]
* NPSR1 (129552073): neuropeptide S receptor [K08376]
* NPBWR2 (129555524): neuropeptides B/W receptor 2 [K08377]
* P2RY8 (129535074): P2Y purinoceptor 8 [K08386]
* P2RY13 (129546577): P2Y purinoceptor 13 [K08388]
* 129550120: relaxin family peptide receptor 3 [K08397]
* RXFP3 (129553065): relaxin family peptide receptor 3 [K08397]
* RXFP4 (129540526): relaxin family peptide receptor 4 [K08398]
* LHB (129546566): lutropin subunit beta [K08521]
* CGA (129561194): glycoprotein hormones alpha chain [K08522]
* AGT (129555920): angiotensinogen isoform X1 [K09821]
* 129553798: calcitonin [K12332]
* 129553800: calcitonin receptor-stimulating peptide 2 [K12332]
* ADM (129554519): adrenomedullin [K12333]
* PDYN (129560687): proenkephalin-B [K15840]
* EDN1 (129543632): endothelin-1 [K16366]
* EDN2 (129541470): endothelin-2 [K16367]
* PGRMC2 (129542395): membrane-associated progesterone receptor component 2 [K17278]
* PGRMC1 (129564557): membrane-associated progesterone receptor component 1 [K17278]
* INSL3 (129559477): insulin-like 3 [K21999]
* RLN3 (129558574): relaxin 3 [K22000]
* INSL5 (129540574): insulin-like 5 [K22001]
* KISS1 (129551128): metastasis-suppressor KiSS-1 [K23140]
* UCN (129539556): urocortin [K23142]
* PTH2 (129546179): tuberoinfundibular peptide of 39 residues [K23143]
* SLURP1 (129560027): secreted Ly-6/uPAR-related protein 1 [K23681]
* UTS2B (129550671): urotensin-2B [K24267]
* LYPD6 (129538078): Ly-6/uPAR domain-containing protein 6 [K25367]
* LYPD6B (129538165): Ly-6/uPAR domain-containing protein 6B [K25368]
* 129545110: Ly-6/neurotoxin-like protein 1 [K25369]
* LYNX1 (129560348): Ly-6/neurotoxin-like protein 1 [K25369]
* GPHA2 (129548336): glycoprotein hormone alpha-2 [K25483]
* GPHB5 (129563543): glycoprotein hormone beta-5 [K25484]
* NMS (129539506): neuromedin S [K25690]
* NPVF (129552525): pro-FMRFamide-related neuropeptide VF [K25692]
* SPX (129536297): spexin [K25694]
* PAQR9 (129551245): membrane progestin receptor epsilon [K26170]
* OGFRL1 (129560910): opioid growth factor receptor [K27951]
* OGFR (129561199): opioid growth factor receptor [K27951]
